EMBL GEMs Aeromonas schubertii WL1483: Lipopolysaccharide Biosynthesis / Recycling
Organism: Aeromonas schubertii WL1483
68 reactions and 43 genes.
The model file names no subsystems; reactions are grouped by the subsystem or pathway that their identifiers have in BiGG, VMH, KEGG or MetaCyc, so a group may be only a fragment of its pathway.

1. KDO(2)-lipid IV A transport via ABC system (periplasm to extracellular)
   ATP [cytosol] + H2O [cytosol] + KDO(2)-lipid IV(A) [periplasm] => ADP [cytosol] + H+ [cytosol] + Phosphate [cytosol] + KDO(2)-lipid IV(A) [extracellular space]
   Genes: WP_050666547.1 and WP_050667702.1 and WP_060587281.1 and WP_060587282.1 and WP_060587532.1

2. 3-deoxy -D-manno-octulosonic -acid 8-phosphate synthase, EC 2.5.1.55
   D-Arabinose 5-phosphate + H2O + Phosphoenolpyruvate => 3-Deoxy-D-manno-octulosonate 8-phosphate + Phosphate  (cytosol)
   Genes: WP_060584068.1

3. 3-deoxy-manno-octulosonate-8-phosphatase, EC 3.1.3.45
   H2O + 3-Deoxy-D-manno-octulosonate 8-phosphate => 3-Deoxy-D-manno-2-octulosonate + Phosphate  (cytosol)
   Genes: WP_050666545.1

4. 3-deoxy-manno-octulosonate cytidylyltransferase, EC 2.7.7.38
   CTP + 3-Deoxy-D-manno-2-octulosonate => CMP-3-deoxy-D-manno-octulosonate + Diphosphate  (cytosol)
   Genes: WP_060586491.1

5. 3-deoxy-D-manno-octulosonic acid transferase, EC 2.4.99.12
   CMP-3-deoxy-D-manno-octulosonate + 2,3,2'3'-Tetrakis(beta-hydroxymyristoyl)-D-glucosaminyl-1,6-beta-D-glucosamine 1,4'-bisphosphate => CMP + H+ + KDO-lipid IV(A)  (cytosol)
   Genes: WP_060583297.1

6. 3-deoxy-D-manno-octulosonic acid transferase, EC 2.4.99.13
   CMP-3-deoxy-D-manno-octulosonate + KDO-lipid IV(A) => CMP + H+ + KDO(2)-lipid IV(A)  (cytosol)
   Genes: WP_060583297.1

7. Endotoxin Synthesis (lauroyl transferase), EC 2.3.1.241
   Dodecanoyl-ACP (n-C12:0ACP) + KDO(2)-lipid IV(A) => Acyl carrier protein + KDO(2)-lipid IV(A) with laurate  (cytosol)
   Genes: WP_060583914.1

8. UDP-N-acetylglucosamine acyltransferase, EC 2.3.1.129
   (R)-3-Hydroxytetradecanoyl-[acyl-carrier protein] + UDP-N-acetyl-D-glucosamine <=> Acyl carrier protein + UDP-3-O-(3-hydroxytetradecanoyl)-N-acetylglucosamine  (cytosol)
   Genes: WP_082634856.1 or (WP_005352645.1 and WP_082634856.1)

9. UDP-3-O-acetylglucosamine deacetylase, EC 3.5.1.108
   H2O + UDP-3-O-(3-hydroxytetradecanoyl)-N-acetylglucosamine => Acetate + UDP-3-O-(3-hydroxytetradecanoyl)-D-glucosamine  (cytosol)
   Genes: WP_050666591.1

10. UDP-3-O-(3-hydroxymyristoyl)glucosamine acyltransferase, EC 2.3.1.191
   (R)-3-Hydroxytetradecanoyl-[acyl-carrier protein] + UDP-3-O-(3-hydroxytetradecanoyl)-D-glucosamine => Acyl carrier protein + H+ + UDP-2,3-bis(3-hydroxytetradecanoyl)glucosamine  (cytosol)
   Genes: WP_060586934.1

11. Lipid A disaccaride synthase, EC 2.4.1.182
   2,3-Bis(3-hydroxytetradecanoyl)-beta-D-glucosaminyl 1-phosphate + UDP-2,3-bis(3-hydroxytetradecanoyl)glucosamine => H+ + Lipid A Disaccharide + UDP  (cytosol)
   Genes: WP_060586932.1

12. Tetraacyldisaccharide 4'kinase, EC 2.7.1.130
   ATP + Lipid A Disaccharide => ADP + H+ + 2,3,2'3'-Tetrakis(beta-hydroxymyristoyl)-D-glucosaminyl-1,6-beta-D-glucosamine 1,4'-bisphosphate  (cytosol)
   Genes: WP_060586494.1

13. UDP-sugar hydrolase, EC 3.6.1.54
   H2O + UDP-2,3-bis(3-hydroxytetradecanoyl)glucosamine => 2 H+ + 2,3-Bis(3-hydroxytetradecanoyl)-beta-D-glucosaminyl 1-phosphate + UMP  (cytosol)
   Genes: WP_050666752.1 or WP_060587209.1

14. Endotoxin Synthesis (myristoyl transferase), EC 2.3.1.243
   KDO(2)-lipid IV(A) with laurate + Myristoyl-ACP (n-C14:0ACP) => Acyl carrier protein + KDO(2)-lipid (A)  (cytosol)
   Genes: WP_060586528.1 or WP_060587058.1

15. Heptosyltransferase I (LPS core synthesis), EC 2.4
   ADP-L-glycero-D-manno-heptose + KDO(2)-lipid (A) => ADP + H+ + Heptosyl-kdo2-lipidA  (cytosol)
   Genes: WP_060586540.1

16. Heptosyltransferase II (LPS core synthesis), EC 2
   ADP-L-glycero-D-manno-heptose + Heptosyl-kdo2-lipidA => ADP + H+ + Heptosyl-heptosyl-kdo2-lipidA  (cytosol)
   Genes: WP_060583294.1 or WP_060583525.1

17. Glucosyltransferase (LPS core synthesis) (glucosyl-(1->4Hep1)-heptosyl-(1->3)-heptosyl-(1->5)-kdo2-lipidA)
   Heptosyl-heptosyl-kdo2-lipidA + UDPglucose => H+ + UDP + Glucosyl-heptosyl-heptosyl-kdo2-lipidA  (cytosol)
   Genes: WP_082177894.1

18. Heptosyltransferase (LPS core synthesis) (heptosyl-(1->3Hep2)-glucosyl-(1->4Hep1)-heptosyl-(1->3)-heptosyl-(1->5)-kdo2-lipidA)
   ADP-L-glycero-D-manno-heptose + Glucosyl-heptosyl-heptosyl-kdo2-lipidA => ADP + H+ + Heptosyl-glucosyl-heptosyl-heptosyl-kdo2-lipidA  (cytosol)

19. Geobacter metallireucens modelified lipid A transport via ABC system (periplasm)
   ATP [cytosol] + H2O [cytosol] + Heptosyl-glucosyl-heptosyl-heptosyl-kdo2-lipidA [cytosol] => ADP [cytosol] + H+ [cytosol] + Phosphate [cytosol] + Heptosyl-glucosyl-heptosyl-heptosyl-kdo2-lipidA [periplasm]
   Genes: WP_060586192.1

20. 4-amino-4-deoxy-L-arabinotransferase (LPS lipid A modification, periplasmic face of membrane))
   Undecaprenyl phosphate-4-amino-4-deoxy-L-arabinose + Heptosyl-glucosyl-heptosyl-heptosyl-kdo2-lipidA => Undecaprenyl phosphate + 4-Amino-4-deoxy-L-arabinose modified core oligosaccharide lipid A (G. metallireducens, variant 1)  (periplasm)

21. G. metallireducens core lipid A transport via ABC system (periplasm to extracellular)
   ATP [cytosol] + H2O [cytosol] + 4-Amino-4-deoxy-L-arabinose modified core oligosaccharide lipid A (G. metallireducens, variant 1) [periplasm] => ADP [cytosol] + H+ [cytosol] + Phosphate [cytosol] + 4-Amino-4-deoxy-L-arabinose modified core oligosaccharide lipid A (G. metallireducens, variant 1) [extracellular space]

22. Undecaprenyl phosphate transport (cytoplasm to periplasm)
   Undecaprenyl phosphate [periplasm] => Undecaprenyl phosphate [cytosol]

23. Undecaprenyl phosphate-L-Ara4FN transferase
   Undecaprenyl phosphate + Uridine 5''-diphospho-{beta}-4-deoxy-4-formamido-L-arabinose => Undecaprenyl phosphate-4-amino-4-formyl-L-arabinose + UDP  (cytosol)
   Genes: WP_050666815.1 or WP_060587396.1

24. Undecaprenyl phosphate-L-Ara4FN formylase
   H2O + Undecaprenyl phosphate-4-amino-4-formyl-L-arabinose => Formate + Undecaprenyl phosphate-4-amino-4-deoxy-L-arabinose  (cytosol)
   Genes: WP_060587394.1

25. Transport (cytoplasm to periplasm)
   Undecaprenyl phosphate-4-amino-4-deoxy-L-arabinose [cytosol] => Undecaprenyl phosphate-4-amino-4-deoxy-L-arabinose [periplasm]

26. 4-amino-4-deoxy-L-arabinotransferase (LPS lipid A modification, periplasmic face of membrane))
   Core oligosaccharide lipid A + Undecaprenyl phosphate-4-amino-4-deoxy-L-arabinose => 4-Amino-4-deoxy-L-arabinose modified core oligosaccharide lipid A + Undecaprenyl phosphate  (periplasm)
   Genes: WP_060587393.1

27. Arabinose modified core oligosaccharide lipid A transport via ABC system (periplasm to extracellular)
   ATP [cytosol] + H2O [cytosol] + 4-Amino-4-deoxy-L-arabinose modified core oligosaccharide lipid A [periplasm] => ADP [cytosol] + H+ [cytosol] + Phosphate [cytosol] + 4-Amino-4-deoxy-L-arabinose modified core oligosaccharide lipid A [extracellular space]
   Genes: WP_050666547.1 and WP_050667702.1 and WP_060587281.1 and WP_060587282.1 and WP_060587532.1

28. LPS heptose kinase I (LPS core synthesis)
   ATP + Heptosyl-heptosyl-kdo2-lipidA => ADP + H+ + Phospho-heptosyl-heptosyl-kdo2-lipidA  (cytosol)

29. Heptosyltransferase III (LPS core synthesis)
   ADP-L-glycero-D-manno-heptose + Phospho-heptosyl-heptosyl-kdo2-lipidA => ADP + H+ + Heptosyl-phospho-heptosyl-heptosyl-kdo2-lipidA  (cytosol)
   Genes: WP_060583526.1

30. LPS heptose kinase II (LPS core synthesis)
   ATP + Heptosyl-phospho-heptosyl-heptosyl-kdo2-lipidA => ADP + H+ + Phospho-heptosyl-phospho-heptosyl-heptosyl-kdo2-lipidA  (cytosol)

31. 3-deoxy-D-manno-octulosonic acid transferase III (LPS core biosynthesis)
   CMP-3-deoxy-D-manno-octulosonate + Phospho-heptosyl-phospho-heptosyl-heptosyl-kdo2-lipidA => CMP + H+ + Kdo-phospho-heptosyl-phospho-heptosyl-heptosyl-kdo2-lipidA  (cytosol)

32. Rhamnosyltransferase I (LPS core biosynthesis)
   DTDP-L-rhamnose + Kdo-phospho-heptosyl-phospho-heptosyl-heptosyl-kdo2-lipidA => DTDP + H+ + Inner core oligosaccharide lipid A (E coli)  (cytosol)

33. Glucosyltransferase I (LPS core synthesis)
   Inner core oligosaccharide lipid A (E coli) + UDPglucose => Glucosyl-inner core oligosaccharide lipid A + H+ + UDP  (cytosol)

34. Galactosyltransferase I (LPS core synthesis)
   Glucosyl-inner core oligosaccharide lipid A + UDPglucose => Galactosyl-glucosyl-inner core oligosaccharide lipid A + H+ + UDP  (cytosol)

35. Glucosyltransferase II (LPS core synthesis)
   Galactosyl-glucosyl-inner core oligosaccharide lipid A + UDPglucose => Glucosyl-galactosyl-glucosyl-inner core oligosaccharide lipid A + H+ + UDP  (cytosol)

36. Glucosyltransferase III (LPS core synthesis)
   Glucosyl-galactosyl-glucosyl-inner core oligosaccharide lipid A + UDPglucose => Glucosyl-glucosyl-galactosyl-glucosyl-inner core oligosaccharide lipid A + H+ + UDP  (cytosol)

37. Heptosyltransferase IV (LPS core synthesis), EC 2.4.1.56
   ADP-L-glycero-D-manno-heptose + Glucosyl-glucosyl-galactosyl-glucosyl-inner core oligosaccharide lipid A => ADP + Core oligosaccharide lipid A + H+  (cytosol)

38. Core oligosaccharide lipid A transport via ABC system (periplasm)
   ATP [cytosol] + Core oligosaccharide lipid A [cytosol] + H2O [cytosol] => ADP [cytosol] + H+ [cytosol] + Phosphate [cytosol] + Core oligosaccharide lipid A [periplasm]
   Genes: WP_050665549.1

39. Core oligosaccharide lipid A transport via ABC system (periplasm to extracellular)
   ATP [cytosol] + H2O [cytosol] + Core oligosaccharide lipid A [periplasm] => ADP [cytosol] + H+ [cytosol] + Phosphate [cytosol] + Core oligosaccharide lipid A [extracellular space]
   Genes: WP_050666547.1 and WP_050667702.1 and WP_060587281.1 and WP_060587282.1 and WP_060587532.1

40. Lipid A core kinase (periplasm)
   Core oligosaccharide lipid A + Undecaprenyl diphosphate => Core oligosaccharide lipid A diphosphate + Undecaprenyl phosphate  (periplasm)
   Genes: WP_060587123.1

41. Core oligosaccharide lipid A diphosphate transport via ABC system (periplasm to extracellular)
   ATP [cytosol] + H2O [cytosol] + Core oligosaccharide lipid A diphosphate [periplasm] => ADP [cytosol] + H+ [cytosol] + Phosphate [cytosol] + Core oligosaccharide lipid A diphosphate [extracellular space]
   Genes: WP_050666547.1 and WP_050667702.1 and WP_060587281.1 and WP_060587282.1 and WP_060587532.1

42. O16 anitgen (x4) ligase (periplasm)
   Core oligosaccharide lipid A + (O16 antigen)x4 undecaprenyl diphosphate => H+ + (O16 antigen)x4 core oligosaccharide lipid A + Undecaprenyl diphosphate  (periplasm)
   Genes: WP_082634737.1

43. O16 antigen (x4) core oligosaccharide lipid A transport via ABC system (periplasm to extracellular)
   ATP [cytosol] + H2O [cytosol] + (O16 antigen)x4 core oligosaccharide lipid A [periplasm] => ADP [cytosol] + H+ [cytosol] + Phosphate [cytosol] + (O16 antigen)x4 core oligosaccharide lipid A [extracellular space]
   Genes: WP_050666547.1 and WP_050667702.1 and WP_060587281.1 and WP_060587282.1 and WP_060587532.1

44. Lipid A transport via ABC system (periplasm)
   ATP [cytosol] + H2O [cytosol] + KDO(2)-lipid (A) [cytosol] => ADP [cytosol] + H+ [cytosol] + Phosphate [cytosol] + KDO(2)-lipid (A) [periplasm]
   Genes: WP_050665549.1 or WP_060586192.1

45. Lipid A transport via ABC system (periplasm to extracellular)
   ATP [cytosol] + H2O [cytosol] + KDO(2)-lipid (A) [periplasm] => ADP [cytosol] + H+ [cytosol] + Phosphate [cytosol] + KDO(2)-lipid (A) [extracellular space]
   Genes: WP_050666547.1 and WP_050667702.1 and WP_060587281.1 and WP_060587282.1 and WP_060587532.1

46. Phosphoethanolamine transferase (c-C16:1)
   KDO(2)-lipid (A) + Phosphatidylethanolamine (dihexadec-9enoyl, n-C16:1) => 1,2-Diacyl-sn-glycerol (dihexadec-9-enoyl, n-C16:1) + Phosphoethanolamine KDO(2)-lipid (A)  (periplasm)
   Genes: WP_060584919.1

47. Phosphoethanolamine lipid A transport via ABC system (periplasm to extracellular)
   ATP [cytosol] + H2O [cytosol] + Phosphoethanolamine KDO(2)-lipid (A) [periplasm] => ADP [cytosol] + H+ [cytosol] + Phosphate [cytosol] + Phosphoethanolamine KDO(2)-lipid (A) [extracellular space]
   Genes: WP_050666547.1 and WP_050667702.1 and WP_060587281.1 and WP_060587282.1 and WP_060587532.1

48. Phosphoethanolamine transferase (c-C16:1)
   KDO(2)-lipid (A) + Phosphatidylethanolamine (dioctadec-11-enoyl, n-C18:1) => 1,2-Diacyl-sn-glycerol (dioctadec-11-enoyl, n-C18:1) + Phosphoethanolamine KDO(2)-lipid (A)  (periplasm)
   Genes: WP_060584919.1

49. Endotoxin Synthesis (palmitoleoyl ACP)
   Cis-hexadec-9-enoyl-[acyl-carrier protein] (n-C16:1) + KDO(2)-lipid IV(A) => Acyl carrier protein + KDO(2)-lipid IV(A) with palmitoleoyl  (cytosol)

50. Endotoxin Synthesis (myristoyl transferase)
   KDO(2)-lipid IV(A) with palmitoleoyl + Myristoyl-ACP (n-C14:0ACP) => Acyl carrier protein + Cold adapted KDO(2)-lipid (A)  (cytosol)
   Genes: WP_060586528.1 or WP_060587058.1

51. Lipid (cold) A transport via ABC system (periplasm)
   ATP [cytosol] + H2O [cytosol] + Cold adapted KDO(2)-lipid (A) [cytosol] => ADP [cytosol] + H+ [cytosol] + Phosphate [cytosol] + Cold adapted KDO(2)-lipid (A) [periplasm]
   Genes: WP_050665549.1

52. Cold lipid A transport via ABC system (periplasm to extracellular)
   ATP [cytosol] + H2O [cytosol] + Cold adapted KDO(2)-lipid (A) [periplasm] => ADP [cytosol] + H+ [cytosol] + Phosphate [cytosol] + Cold adapted KDO(2)-lipid (A) [extracellular space]
   Genes: WP_050666547.1 and WP_050667702.1 and WP_060587281.1 and WP_060587282.1 and WP_060587532.1

53. Rhamanosyl-N-acetylglucosamyl-undecaprenyl diphosphate O-acetyltransferase (LPS O16 antigen biosynthesis)
   Acetyl-CoA + Rhamanosyl-N-acetylglucosamyl-undecaprenyl diphosphate => O-acetyl-rhamanosyl-N-acetylglucosamyl-undecaprenyl diphosphate + CoA  (cytosol)

54. Glucosyltransferase I (LPS O16 antigen biosynthesis)
   O-acetyl-rhamanosyl-N-acetylglucosamyl-undecaprenyl diphosphate + UDPglucose => Glucosyl-O-acetyl-rhamanosyl-N-acetylglucosamyl-undecaprenyl diphosphate + H+ + UDP  (cytosol)

55. Galactofuranosyltransferase (LPS O16 antigen biosynthesis)
   Glucosyl-O-acetyl-rhamanosyl-N-acetylglucosamyl-undecaprenyl diphosphate + UDP-D-galacto-1,4-furanose => Galactofuranosyl-glucosyl-O-acetyl-rhamanosyl-N-acetylglucosamyl-undecaprenyl diphosphate + H+ + UDP  (cytosol)

56. Glucosyltransferase II (LPS O16 antigen biosynthesis)
   Galactofuranosyl-glucosyl-O-acetyl-rhamanosyl-N-acetylglucosamyl-undecaprenyl diphosphate + UDPglucose => H+ + O16 antigen undecaprenyl diphosphate + UDP  (cytosol)

57. O16 antigen (flippase, cytoplasm to periplasm)
   O16 antigen undecaprenyl diphosphate [cytosol] => O16 antigen undecaprenyl diphosphate [periplasm]

58. O16 antigen polymerase (periplasm)
   2 O16 antigen undecaprenyl diphosphate => H+ + (O16 antigen)x2 undecaprenyl diphosphate + Undecaprenyl diphosphate  (periplasm)

59. O16 antigen polymerase (periplasm)
   (O16 antigen)x2 undecaprenyl diphosphate + O16 antigen undecaprenyl diphosphate => H+ + (O16 antigen)x3 undecaprenyl diphosphate + Undecaprenyl diphosphate  (periplasm)

60. O16 antigen polymerase (periplasm)
   (O16 antigen)x3 undecaprenyl diphosphate + O16 antigen undecaprenyl diphosphate => H+ + (O16 antigen)x4 undecaprenyl diphosphate + Undecaprenyl diphosphate  (periplasm)

61. Sedoheptulose 7-phosphate isomerase, EC 5.3.1.28
   Sedoheptulose 7-phosphate => D-Glycero-D-manno-heptose 7-phosphate  (cytosol)
   Genes: WP_050666141.1 or WP_050666573.1

62. D-glycero-D-manno-heptose 7-phosphate kinase
   ATP + D-Glycero-D-manno-heptose 7-phosphate => ADP + D-Glycero-D-manno-heptose 1,7-bisphosphate + H+  (cytosol)
   Genes: WP_060583916.1

63. D-glycero-D-manno-heptose 1,7-bisphosphate phosphatase
   D-Glycero-D-manno-heptose 1,7-bisphosphate + H2O => D-Glycero-D-manno-heptose 1-phosphate + Phosphate  (cytosol)
   Genes: WP_060588040.1

64. D-glycero-D-manno-hepose 1-phosphate adenyltransferase, EC 2.7.7.70
   ATP + D-Glycero-D-manno-heptose 1-phosphate + H+ => ADP-D-glycero-D-manno-heptose + Diphosphate  (cytosol)
   Genes: WP_060583916.1

65. ADP-D-glycero-D-manno-heptose epimerase, EC 5.1.3.20
   ADP-D-glycero-D-manno-heptose => ADP-L-glycero-D-manno-heptose  (cytosol)
   Genes: WP_060583515.1 or WP_060584183.1

66. UDP-glucuronate C-4'' decarboxylase, EC 1.1.1.305
   NAD+ + UDP-D-glucuronate => CO2 + NADH + UDP-4-keto-pyranose  (cytosol)
   Genes: WP_060587395.1

67. UDP-4''-ketopentose:UDP-4-amino-4-deoxy-L-arabinose aminotransferase, EC 2.6.1.87
   L-Glutamate + UDP-4-keto-pyranose <=> 2-Oxoglutarate + Uridine 5''-diphospho-{beta}-4-deoxy-4-amino-L-arabinose  (cytosol)
   Genes: WP_060585459.1 or WP_060587397.1

68. UDP-L-Ara4N formyltransferase, EC 2.1.2.13
   10-Formyltetrahydrofolate + Uridine 5''-diphospho-{beta}-4-deoxy-4-amino-L-arabinose => H+ + 5,6,7,8-Tetrahydrofolate + Uridine 5''-diphospho-{beta}-4-deoxy-4-formamido-L-arabinose  (cytosol)
   Genes: WP_060587395.1